Pathway: Protein export - Rickettsia australis
KEGG pathway rau03060
Organism: Rickettsia australis (Prokaryotes > Bacteria > Alphaproteobacteria > Rickettsia)
Projected from a reference pathway through KEGG orthologs, so not all of it need apply to this organism.
Class: Genetic Information Processing > Folding, sorting and degradation

Genes:
  secY (MC5_02890): preprotein translocase subunit SecY [K03076]
  secE (MC5_07185): preprotein translocase subunit SecE [K03073]
  secG (MC5_00785): preprotein translocase subunit SecG [K03075]
  secD (MC5_03405): preprotein translocase subunit SecD [K03072]
  secF (MC5_00005): preprotein translocase subunit SecF [K03074]
  yajC (MC5_03410): preprotein translocase subunit YajC [K03210]
  MC5_00580: membrane protein insertase [K03217]
  MC5_03480: preprotein translocase subunit SecA [K03070; EC 7.4.2.8]
  MC5_00745: preprotein translocase subunit SecB [K03071]
  MC5_06960: signal recognition particle protein [K03106; EC 3.6.5.4]
  MC5_01820: signal recognition particle-docking protein FtsY [K03110]
  tatA (MC5_02155): twin arginine translocase protein A [K03116]
  MC5_01765: Sec-independent protein translocase protein TatC [K03118]
  MC5_07295: signal peptidase I [K03100; EC 3.4.21.89]
  lspA (MC5_05050): lipoprotein signal peptidase [K03101; EC 3.4.23.36]
